Glyoxylate and dicarboxylate metabolism in Dethiosulfatarculus sandiegensis SPR
Subsystem of EMBL GEMs Dethiosulfatarculus sandiegensis SPR, a genome-scale metabolic model of Dethiosulfatarculus sandiegensis SPR. It holds 3 reactions and 4 genes.
The model file names no subsystems; reactions are grouped by the subsystem or pathway that their identifiers have in BiGG, VMH, KEGG or MetaCyc, so a group may be only a fragment of its pathway.

- Glycolate + O2 -> Glyoxylate + Hydrogen peroxide in the cytosol. Glycolate oxidase (EC 1.1.3.15), encoded by WP_044351910.1 or WP_082464154.1.
- Glyoxylate + H2O + Nicotinamide adenine dinucleotide -> 2 H+ + Nicotinamide adenine dinucleotide - reduced + Oxalate in the cytosol. Glyoxylate oxidase, encoded by WP_044349014.1.
- Glycine + H2O + O2 -> Glyoxylate + Hydrogen peroxide + Ammonium in the cytosol. Glycine oxidase (EC 1.4.3.19, 1.4.3.3), encoded by WP_044350793.1.

Genes: WP_044349014.1, WP_044351910.1, WP_082464154.1, WP_044350793.1